MapMan bin: Protein biosynthesis > ribosome biogenesis > rRNA biosynthesis > post-transcriptional rRNA modification > pseudouridylation
Species: Magnolia biondii
Database: MapMan bin assignment (PLAZA 5.0)
Identifier: 17.1.1.2.2
Parent bin: Protein biosynthesis > ribosome biogenesis > rRNA biosynthesis > post-transcriptional rRNA modification
Child terms with annotated genes: Protein biosynthesis > ribosome biogenesis > rRNA biosynthesis > post-transcriptional rRNA modification > pseudouridylation > H/ACA small nucleolar ribonucleoprotein (snoRNP) rRNA pseudouridylation complex (8); Protein biosynthesis > ribosome biogenesis > rRNA biosynthesis > post-transcriptional rRNA modification > pseudouridylation > rRNA pseudouridine synthase (RsuA) (1)

Protein biosynthesis > ribosome biogenesis > rRNA biosynthesis > post-transcriptional rRNA modification > pseudouridylation > H/ACA small nucleolar ribonucleoprotein (snoRNP) rRNA pseudouridylation complex (8):
MBI02_g10548_MAGBIO, MBI02_g27225_MAGBIO, MBI07_g16905_MAGBIO, MBI11_g22235_MAGBIO, MBI11_g31283_MAGBIO, MBI11_g33762_MAGBIO, MBI11_g39266_MAGBIO, MBI11_g44896_MAGBIO

Protein biosynthesis > ribosome biogenesis > rRNA biosynthesis > post-transcriptional rRNA modification > pseudouridylation > rRNA pseudouridine synthase (RsuA) (1):
- MBI18_g02633_MAGBIO
